DTDP-L-rhamnose biosynthesis in Phaeodactylibacter luteus

Class: Carbohydrate biosynthesis. Proteins placed by automatic annotation (unreviewed entries).

Member: dTDP-4-dehydrorhamnose 3,5-epimerase (EC 5.1.3.13). Genes: rfbC (FRY97_04580, A0A5C6RZF7)
  dTDP-4-dehydro-6-deoxy-alpha-D-glucose = dTDP-4-dehydro-beta-L-rhamnose [RHEA:16969]
Member: dTDP-4-dehydrorhamnose reductase (EC 1.1.1.133). Genes: rfbD (FRY97_11250, A0A5C6RLS9)
  dTDP-beta-L-rhamnose + NADP(+) = dTDP-4-dehydro-beta-L-rhamnose + NADPH + H(+) [RHEA:21796]
